Pathway: Central carbon metabolism in cancer - Panthera uncia (snow leopard)
KEGG pathway puc05230
Organism: Panthera uncia (snow leopard) (Eukaryotes > Animals > Mammals > Carnivora)
Genes are placed on KEGG's reference pathway by orthology. The organism may not use every step.
Class: Human Diseases > Cancer: overview

[Interactions and regulation (reference wiring, genes placed by orthology)]
- TP53 indirectly activates SCO2.
- SIRT6 inhibits MYC and HIF1A.
- KIT group (KIT, MET, RET, EGFR, ERBB2, NTRK1, NTRK3, PDGFRA, PDGFRB, FGFR1, FGFR2, FLT3) indirectly activates HRAS/KRAS/NRAS.
- HRAS/KRAS/NRAS activates RAF1.
- RAF1 activates MAP2K1/125918032 [MAP2K2]/125918034 [MAP2K2] by phosphorylation.
- MAP2K1/125918032 [MAP2K2]/125918034 [MAP2K2] activates MAPK1/MAPK3 by phosphorylation.
- MAPK1/MAPK3 activates MYC by phosphorylation.
- MYC induces expression of GLS/GLS2, SLC2A2, SLC2A1, HK1 group (HK1, HKDC1, HK3, HK2), PGAM2/PGAM1, PKM and LDHB group (LDHB, 125913211 [LDH], 125913235 [LDH], 125914615 [LDH], 125924571 [LDH], 125938067 [LDH]).
- TP53 has lost its interaction with SCO2.
- TP53 has lost its interaction with G6PD and SLC2A1/SLC2A2.
- SIRT6 has lost its interaction with MYC and HIF1A.
- HIF1A induces expression of SLC2A1, HK1 group, PGAM2/PGAM1, LDHB group, PKM, PFKP/PFKM/PFKL and PDK1.
- EGFR indirectly activates PIK3CD group (PIK3CD, PIK3CB, PIK3CA, PIK3R3, PIK3R2, PIK3R1).
- PIK3CD group indirectly activates AKT1/AKT2/AKT3.
- AKT1/AKT2/AKT3 indirectly activates MTOR.
- MTOR indirectly activates HIF1A and SLC7A5.
- ERBB2 indirectly activates PIK3CD group.
- MET indirectly activates PIK3CD group.
- TP53 has lost its interaction with TIGAR and PTEN.
- PDK1 inhibits PDHA2/PDHA1/PDHB.

[Genes]
- 125913211: L-lactate dehydrogenase A chain isoform X1 [K00016; EC 1.1.1.27]
- 125913235: L-lactate dehydrogenase C chain [K00016; EC 1.1.1.27]
- 125914615: LOW QUALITY PROTEIN: L-lactate dehydrogenase A chain-like [K00016; EC 1.1.1.27]
- LDHB (125918890): L-lactate dehydrogenase B chain [K00016; EC 1.1.1.27]
- 125924571: LOW QUALITY PROTEIN: L-lactate dehydrogenase A-like 6A [K00016; EC 1.1.1.27]
- 125938067: L-lactate dehydrogenase A-like 6A [K00016; EC 1.1.1.27]
- IDH2 (125910790): isocitrate dehydrogenase [NADP], mitochondrial [K00031; EC 1.1.1.42]
- IDH1 (125911254): isocitrate dehydrogenase [NADP] cytoplasmic isoform X1 [K00031; EC 1.1.1.42]
- G6PD (125932095): glucose-6-phosphate 1-dehydrogenase isoform X1 [K00036; EC 1.1.1.49, 1.1.1.363]
- PDHA2 (125922944): pyruvate dehydrogenase E1 component subunit alpha, testis-specific form, mitochondrial [K00161; EC 1.2.4.1]
- PDHA1 (125931528): pyruvate dehydrogenase E1 component subunit alpha, somatic form, mitochondrial [K00161; EC 1.2.4.1]
- PDHB (125929526): pyruvate dehydrogenase E1 component subunit beta, mitochondrial [K00162; EC 1.2.4.1]
- HK1 (125932691): hexokinase-1 isoform X1 [K00844; EC 2.7.1.1]
- HKDC1 (125932692): hexokinase HKDC1 [K00844; EC 2.7.1.1]
- HK3 (125934987): hexokinase-3 [K00844; EC 2.7.1.1]
- HK2 (125937148): hexokinase-2 [K00844; EC 2.7.1.1]
- PFKP (125918508): ATP-dependent 6-phosphofructokinase, platelet type isoform X1 [K00850; EC 2.7.1.11]
- PFKM (125920192): ATP-dependent 6-phosphofructokinase, muscle type [K00850; EC 2.7.1.11]
- PFKL (125920667): ATP-dependent 6-phosphofructokinase, liver type [K00850; EC 2.7.1.11]
- PKM (125908932): pyruvate kinase PKM isoform X1 [K00873; EC 2.7.1.40]
- PIK3CD (125913143): LOW QUALITY PROTEIN: phosphatidylinositol 4,5-bisphosphate 3-kinase catalytic subunit delta isoform [K00922; EC 2.7.1.153]
- PIK3CB (125921289): phosphatidylinositol 4,5-bisphosphate 3-kinase catalytic subunit beta isoform isoform X1 [K00922; EC 2.7.1.153]
- PIK3CA (125921850): phosphatidylinositol 4,5-bisphosphate 3-kinase catalytic subunit alpha isoform [K00922; EC 2.7.1.153]
- PTEN (125933550): phosphatidylinositol 3,4,5-trisphosphate 3-phosphatase and dual-specificity protein phosphatase PTEN [K01110; EC 3.1.3.16, 3.1.3.48, 3.1.3.67]
- GLS (125911437): glutaminase kidney isoform, mitochondrial isoform X1 [K01425; EC 3.5.1.2]
- GLS2 (125920250): glutaminase liver isoform, mitochondrial [K01425; EC 3.5.1.2]
- PGAM2 (125929728): phosphoglycerate mutase 2 [K01834; EC 5.4.2.11]
- PGAM1 (125932837): phosphoglycerate mutase 1 [K01834; EC 5.4.2.11]
- PIK3R3 (125913493): phosphatidylinositol 3-kinase regulatory subunit gamma isoform X1 [K02649]
- PIK3R2 (125929237): phosphatidylinositol 3-kinase regulatory subunit beta isoform X1 [K02649]
- PIK3R1 (125935698): phosphatidylinositol 3-kinase regulatory subunit alpha isoform X1 [K02649]
- HRAS (125937753): GTPase HRas isoform X1 [K02833]
- NTRK1 (125925658): high affinity nerve growth factor receptor [K03176; EC 2.7.10.1]
- EGFR (125929783): epidermal growth factor receptor [K04361; EC 2.7.10.1]
- FGFR1 (125923281): fibroblast growth factor receptor 1 [K04362; EC 2.7.10.1]
- PDGFRA (125923629): platelet-derived growth factor receptor alpha [K04363; EC 2.7.10.1]
- RAF1 (125930728): RAF proto-oncogene serine/threonine-protein kinase isoform X1 [K04366; EC 2.7.11.1]
- MAP2K1 (125910082): dual specificity mitogen-activated protein kinase kinase 1 [K04368; EC 2.7.12.2]
- 125918032: dual specificity mitogen-activated protein kinase kinase 2 [K04369; EC 2.7.12.2]
- 125918034: dual specificity mitogen-activated protein kinase kinase 2 [K04369; EC 2.7.12.2]
- MAPK1 (125914884): mitogen-activated protein kinase 1 isoform X1 [K04371; EC 2.7.11.24]
- MAPK3 (125928028): mitogen-activated protein kinase 3 isoform X1 [K04371; EC 2.7.11.24]
- MYC (125924410): myc proto-oncogene protein [K04377]
- TP53 (125927023): LOW QUALITY PROTEIN: cellular tumor antigen p53 [K04451]
- AKT1 (125909102): RAC-alpha serine/threonine-protein kinase [K04456; EC 2.7.11.1]
- AKT2 (125915806): RAC-beta serine/threonine-protein kinase isoform X1 [K04456; EC 2.7.11.1]
- AKT3 (125925091): RAC-gamma serine/threonine-protein kinase isoform X1 [K04456; EC 2.7.11.1]
- ERBB2 (125926482): receptor tyrosine-protein kinase erbB-2 [K05083; EC 2.7.10.1]
- PDGFRB (125934559): platelet-derived growth factor receptor beta isoform X1 [K05089; EC 2.7.10.1]
- KIT (125922732): mast/stem cell growth factor receptor Kit [K05091; EC 2.7.10.1]
- FLT3 (125934067): receptor-type tyrosine-protein kinase FLT3 [K05092; EC 2.7.10.1]
- FGFR2 (125933011): fibroblast growth factor receptor 2 isoform X1 [K05093; EC 2.7.10.1]
- MET (125930874): hepatocyte growth factor receptor [K05099; EC 2.7.10.1]
- NTRK3 (125910280): NT-3 growth factor receptor [K05101; EC 2.7.10.1]
- RET (125933341): proto-oncogene tyrosine-protein kinase receptor Ret isoform X1 [K05126; EC 2.7.10.1]
- MTOR (125913121): serine/threonine-protein kinase mTOR [K07203; EC 2.7.11.1]
- SLC2A1 (125912696): MFS transporter, SP family, solute carrier family 2 (facilitated glucose transporter), member 1 [K07299]
- SLC2A2 (125921604): solute carrier family 2, facilitated glucose transporter member 2 [K07593]
- KRAS (125918906): GTPase KRas isoform X1 [K07827]
- NRAS (125912218): GTPase NRas [K07828]
- SLC16A3 (125926222): MFS transporter, MCT family, solute carrier family 16 (monocarboxylic acid transporters), member 3 [K08180]
- HIF1A (125908731): hypoxia-inducible factor 1-alpha [K08268]
- SIRT3 (125937742): NAD-dependent protein deacetylase sirtuin-3, mitochondrial isoform X1 [K11413; EC 2.3.1.286]
- SIRT6 (125928860): NAD-dependent protein deacylase sirtuin-6 [K11416; EC 2.3.1.286]
- PDK1 (125911549): pyruvate dehydrogenase (acetyl-transferring) kinase isozyme 1, mitochondrial isoform X1 [K12077; EC 2.7.11.2]
- GCK (125929733): hexokinase-4 [K12407; EC 2.7.1.2]
- SLC7A5 (125916438): solute carrier family 7 (L-type amino acid transporter), member 5 [K13780]
- TIGAR (125919788): fructose-2,6-bisphosphatase TIGAR [K14634; EC 3.1.3.46]
- SCO2 (125919748): protein SCO2 [K23755]
